A KEGG organism pathway
Organism: Pseudomonas ogarae SWRI108 (Prokaryotes > Bacteria > other Gammaproteobacteria > Pseudomonas)
Genes are placed on KEGG's reference pathway by orthology. The organism may not use every step.

Reactions:
* 1-Hydroxymethylnaphthalene => 1-Naphthaldehyde. 1-Hydroxymethylnaphthalene + NAD+ <=> 1-Naphthaldehyde + NADH + H+ (R06917, EC 1.1.1.1). Catalysed by alcohol dehydrogenase: HU749_019465; S-(hydroxymethyl)glutathione dehydrogenase / alcohol dehydrogenase: HU749_006680, HU749_019290; alcohol dehydrogenase, propanol-preferring: HU749_014030; alcohol dehydrogenase: yiaY (HU749_008060).
* (2-Naphthyl)methanol => 2-Naphthaldehyde. (2-Naphthyl)methanol + NAD+ <=> 2-Naphthaldehyde + NADH + H+ (R06927, EC 1.1.1.1). Catalysed by alcohol dehydrogenase: HU749_019465; S-(hydroxymethyl)glutathione dehydrogenase / alcohol dehydrogenase: HU749_006680, HU749_019290; alcohol dehydrogenase, propanol-preferring: HU749_014030; alcohol dehydrogenase: yiaY.

Name of this pathway: Naphthalene degradation - Pseudomonas ogarae SWRI108
KEGG pathway pza00626
Class: Metabolism > Xenobiotics biodegradation and metabolism
